# Spinocerebellar ataxia - Mus musculus (house mouse)
KEGG pathway mmu05017
Organism: Mus musculus (house mouse) (Eukaryotes > Animals > Mammals > Rodents)
Class: Human Diseases > Neurodegenerative disease

The autosomal dominant spinocerebellar ataxias (SCAs) are a group of progressive neurodegenerative diseases characterised by loss of balance and motor coordination due to the primary dysfunction of the cerebellum. Compelling evidence points to major aetiological roles for transcriptional dysregulation, protein aggregation and clearance, autophagy, the ubiquitin-proteasome system, alterations of calcium homeostasis, mitochondria defects, toxic RNA gain-of-function mechanisms and eventual cell death with apoptotic features of neurons during SCA disease progression.

[Interactions and regulation]
  L-Glutamate activates Grm1 and Gria1/Gria2/Gria3.
  Grm1 activates Gnaq.
  Gnaq activates Plcb1 group (Plcb1, Plcb2, Plcb3, Plcb4).
  Plcb1 group activates Diacylglycerol and D-myo-Inositol 1,4,5-trisphosphate.
  D-myo-Inositol 1,4,5-trisphosphate activates Itpr1/Itpr2/Itpr3.
  Diacylglycerol activates Prkca/Prkcb/Prkcg.
  Prkca/Prkcb/Prkcg has lost its interaction with Trpc3.
  Calcium cation activates Ryr1.
  Atxn3/Atxn2/Atxn2l activates Itpr1/Itpr2/Itpr3.
  Pdyn activates Grin1 group (Grin1, Grin2a, Grin2b, Grin2c, Grin2d, Grin3b, Grin3a).
  Oma1 activates Opa1.
  Prkca/Prkcb/Prkcg inhibits Trpc3.
  Sptbn2 inhibits Grm1.
  Atxn3 indirectly inhibits the complex of Psma2 group (Psma2, Psma3, Psmb1, Psmb4, Psmb5, Psmb6, Psmb7, Psma1, Psma4, Psma5, Psma6, Psma7, Psmb2, Psmb3, Psma8) + Psmd7 group (Psmd7, Psmc1, Psmc2, Psmc3, Psmc5, Psmd4, Sem1, Psmd2, Psmd3, Psmc4, Psmd13, Adrm1, Psmd8, Psmd14, Psmd6, Psmd12, Psmc6, Psmd9, Psmd11, Psmd1).
  The complex of Ern1 + Traf2 activates Map3k5.
  Map3k5 activates Mapk10/Mapk8/Mapk9.
  Atxn1/Atxn1l inhibits Kat5.
  The complex of Kat5 + Rora has lost its interaction with Itpr1, Atp2a1/Atp2a2/Atp2a3, Trpc3, Slc1a6 and Grm1.
  Ambra1 activates Becn1 by phosphorylation.
  Atxn3 has lost its interaction with Becn1.
  Pum1/Pum2 has lost its interaction with Atxn1/Atxn1l.
  Mtor inhibits Ulk1/Ulk2 by phosphorylation.
  Pik3c3 activates 1-Phosphatidyl-1D-myo-inositol 3-phosphate.
  1-Phosphatidyl-1D-myo-inositol 3-phosphate activates Wipi1/Wipi2.
  Atg2a/Atg2b binds Wipi1/Wipi2.
  Tbp/Tbpl2/Tbpl1 has lost its interaction with Xbp1 and Myod1.
  Tbp/Tbpl2/Tbpl1 inhibits Rbpj/Rbpjl, Sp1, Gtf2b and Nfya.
  Reln activates Vldlr.
  Vldlr binds Dab1.
  Dab1 activates Pik3ca group (Pik3ca, Pik3cd, Pik3r1, Pik3r2, Pik3r3, Pik3cb).
  Pik3ca group activates Akt1/Akt2/Akt3.

[Genes]
  Atg14 (100504663): beclin 1-associated autophagy-related key regulator [K17889]
  Ppif (105675): peptidyl-prolyl cis-trans isomerase F, mitochondrial precursor [K09565; EC 5.2.1.8]
  Atxn3 (110616): ataxin-3 isoform 1 [K11863; EC 3.4.22.-]
  Afg3l1 (114896): AFG3-like protein 1 [K08956; EC 3.4.24.-]
  Akt1 (11651): RAC-alpha serine/threonine-protein kinase isoform 1 [K04456; EC 2.7.11.1]
  Akt2 (11652): RAC-beta serine/threonine-protein kinase [K04456; EC 2.7.11.1]
  Slc25a4 (11739): ADP/ATP translocase 1 [K05863]
  Slc25a5 (11740): ADP/ATP translocase 2 [K05863]
  Atp2a1 (11937): sarcoplasmic/endoplasmic reticulum calcium ATPase 1 [K05853; EC 7.2.2.10]
  Atp2a2 (11938): sarcoplasmic/endoplasmic reticulum calcium ATPase 2 isoform b [K05853; EC 7.2.2.10]
  Cacna1a (12286): voltage-dependent P/Q-type calcium channel subunit alpha-1A isoform 1 [K04344]
  Rb1cc1 (12421): RB1-inducible coiled-coil protein 1 [K17589]
  Cycs (13063): cytochrome c, somatic [K08738]
  Cyct (13067): cytochrome c, testis-specific [K08738]
  Dab1 (13131): disabled homolog 1 isoform 1 [K20054]
  Fgf14 (14169): fibroblast growth factor 14 isoform a [K23920]
  Gnaq (14682): guanine nucleotide-binding protein G(q) subunit alpha [K04634]
  Gria1 (14799): glutamate receptor 1 isoform 1 precursor [K05197]
  Gria2 (14800): glutamate receptor 2 isoform 1 precursor [K05198]
  Grin1 (14810): glutamate receptor ionotropic, NMDA 1 isoform 1 precursor [K05208]
  Grin2a (14811): glutamate receptor ionotropic, NMDA 2A precursor [K05209]
  Grin2b (14812): glutamate receptor ionotropic, NMDA 2B precursor [K05210]
  Grin2c (14813): glutamate receptor ionotropic, NMDA 2C precursor [K05211]
  Grin2d (14814): glutamate receptor ionotropic, NMDA 2D precursor [K05212]
  Grm1 (14816): metabotropic glutamate receptor 1 isoform alpha precursor [K04603]
  Itpr1 (16438): inositol 1,4,5-trisphosphate receptor type 1 [K04958]
  Itpr2 (16439): inositol 1,4,5-trisphosphate receptor type 2 isoform 1 [K04959]
  Itpr3 (16440): inositol 1,4,5-trisphosphate receptor type 3 [K04960]
  Kcnc3 (16504): potassium voltage-gated channel subfamily C member 3 isoform 1 [K04889]
  Grin3b (170483): glutamate receptor ionotropic, NMDA 3B precursor [K05214]
  Psmd7 (17463): 26S proteasome non-ATPase regulatory subunit 7 [K03038]
  Myod1 (17927): myoblast determination protein 1 [K09064]
  Nfya (18044): nuclear transcription factor Y subunit alpha isoform c [K08064]
  Pdyn (18610): proenkephalin-B preproprotein [K15840]
  Pik3ca (18706): phosphatidylinositol 4,5-bisphosphate 3-kinase catalytic subunit alpha isoform [K00922; EC 2.7.1.153]
  Pik3cd (18707): phosphatidylinositol 4,5-bisphosphate 3-kinase catalytic subunit delta isoform isoform a [K00922; EC 2.7.1.153]
  Pik3r1 (18708): phosphatidylinositol 3-kinase regulatory subunit alpha isoform 2 [K02649]
  Pik3r2 (18709): phosphatidylinositol 3-kinase regulatory subunit beta isoform 1 [K02649]
  Pik3r3 (18710): phosphatidylinositol 3-kinase regulatory subunit gamma isoform 1 [K02649]
  Prkca (18750): protein kinase C alpha type [K02677; EC 2.7.11.13]
  Prkcb (18751): protein kinase C beta type isoform 2 [K02677, K19662; EC 2.7.11.13, 2.7.11.13]
  Prkcg (18752): protein kinase C gamma type isoform 1 [K19663; EC 2.7.11.13]
  Plcb1 (18795): 1-phosphatidylinositol 4,5-bisphosphate phosphodiesterase beta-1 isoform 1 [K05858; EC 3.1.4.11]
  Plcb2 (18796): 1-phosphatidylinositol 4,5-bisphosphate phosphodiesterase beta-2 isoform a [K05858; EC 3.1.4.11]
  Plcb3 (18797): 1-phosphatidylinositol 4,5-bisphosphate phosphodiesterase beta-3 isoform a [K05858; EC 3.1.4.11]
  Plcb4 (18798): 1-phosphatidylinositol 4,5-bisphosphate phosphodiesterase beta-4 isoform a [K05858; EC 3.1.4.11]
  Psma2 (19166): proteasome subunit alpha type-2 [K02726; EC 3.4.25.1]
  Psma3 (19167): proteasome subunit alpha type-3 isoform a [K02727; EC 3.4.25.1]
  Psmb1 (19170): proteasome subunit beta type-1 [K02732; EC 3.4.25.1]
  Psmb4 (19172): proteasome subunit beta type-4 [K02736; EC 3.4.25.1]
  Psmb5 (19173): proteasome subunit beta type-5 [K02737; EC 3.4.25.1]
  Psmb6 (19175): proteasome subunit beta type-6 [K02738; EC 3.4.25.1]
  Psmb7 (19177): proteasome subunit beta type-7 precursor [K02739; EC 3.4.25.1]
  Psmc1 (19179): 26S proteasome regulatory subunit 4 [K03062]
  Psmc2 (19181): 26S proteasome regulatory subunit 7 [K03061]
  Psmc3 (19182): 26S proteasome regulatory subunit 6A [K03065]
  Psmc5 (19184): 26S proteasome regulatory subunit 8 [K03066]
  Psmd4 (19185): 26S proteasome non-ATPase regulatory subunit 4 isoform 2 [K03029]
  Rbpj (19664): recombining binding protein suppressor of hairless isoform 1 [K06053]
  Rbpjl (19668): recombining binding protein suppressor of hairless-like protein [K06053]
  Reln (19699): reelin isoform 1 precursor [K06249; EC 3.4.21.-]
  Rora (19883): nuclear receptor ROR-alpha isoform 1 [K08532]
  Ryr1 (20190): ryanodine receptor 1 [K04961]
  Atxn1 (20238): ataxin-1 isoform b [K23616]
  Atxn2 (20239): ataxin-2 isoform 1 [K23625]
  Sem1 (20422): 26S proteasome complex subunit SEM1 [K10881]
  Slc1a6 (20513): excitatory amino acid transporter 4 [K05617]
  Sp1 (20683): transcription factor Sp1 [K04684]
  Sptbn2 (20743): spectrin beta chain, non-erythrocytic 2 [K23932]
  Tbp (21374): TATA-box-binding protein [K03120]
  Mcu (215999): calcium uniporter protein, mitochondrial precursor [K20858]
  Psmd2 (21762): 26S proteasome non-ATPase regulatory subunit 2 [K03028]
  Traf2 (22030): TNF receptor-associated factor 2 isoform b [K03173; EC 2.3.2.27]
  Trpc3 (22065): short transient receptor potential channel 3 isoform 1 [K04966]
  Psmd3 (22123): 26S proteasome non-ATPase regulatory subunit 3 [K03033]
  Ulk1 (22241): serine/threonine-protein kinase ULK1 isoform 1 [K21357; EC 2.7.11.1]
  Vdac1 (22333): voltage-dependent anion-selective channel protein 1 isoform 1 [K05862]
  Vdac2 (22334): voltage-dependent anion-selective channel protein 2 [K15040]
  Vdac3 (22335): voltage-dependent anion-selective channel protein 3 isoform 2 [K15041]
  Vldlr (22359): very low-density lipoprotein receptor isoform a precursor [K20053]
  Xbp1 (22433): X-box-binding protein 1 isoform XBP1(U) [K09027]
  Pik3c3 (225326): phosphatidylinositol 3-kinase catalytic subunit type 3 [K00914; EC 2.7.1.137]
  Twnk (226153): twinkle mtDNA helicase isoform 1 [K17680; EC 5.6.2.3]
  Tbpl2 (227606): TATA box-binding protein-like 2 isoform 1 [K03120]
  Ambra1 (228361): activating molecule in BECN1-regulated autophagy protein 1 isoform 1 [K17985]
  Gtf2b (229906): transcription initiation factor IIB [K03124]
  Atxn2l (233871): ataxin-2-like protein isoform 1 [K23625]
  Tbpl1 (237336): TATA box-binding protein-like 1 isoform 1 [K03120]
  Akt3 (23797): RAC-gamma serine/threonine-protein kinase [K04456; EC 2.7.11.1]
  Psmc4 (23996): 26S proteasome regulatory subunit 6B [K03063]
  Psmd13 (23997): 26S proteasome non-ATPase regulatory subunit 13 [K03039]
  Grin3a (242443): glutamate receptor ionotropic, NMDA 3A isoform 1 precursor [K05213]
  Map3k5 (26408): mitogen-activated protein kinase kinase kinase 5 [K04426; EC 2.7.11.25]
  Mapk10 (26414): mitogen-activated protein kinase 10 isoform 1 [K04440; EC 2.7.11.24]
  Mapk8 (26419): mitogen-activated protein kinase 8 isoform 1 [K04440; EC 2.7.11.24]
  Mapk9 (26420): mitogen-activated protein kinase 9 isoform beta2 [K04440; EC 2.7.11.24]
  Psma1 (26440): proteasome subunit alpha type-1 [K02725; EC 3.4.25.1]
  Psma4 (26441): proteasome subunit alpha type-4 isoform 1 [K02728; EC 3.4.25.1]
  Psma5 (26442): proteasome subunit alpha type-5 [K02729; EC 3.4.25.1]
  Psma6 (26443): proteasome subunit alpha type-6 isoform 1 [K02730; EC 3.4.25.1]
  Psma7 (26444): proteasome subunit alpha type-7 isoform 1 [K02731; EC 3.4.25.1]
  Psmb2 (26445): proteasome subunit beta type-2 isoform 1 [K02734; EC 3.4.25.1]
  Psmb3 (26446): proteasome subunit beta type-3 [K02735; EC 3.4.25.1]
  Ulk2 (29869): serine/threonine-protein kinase ULK2 [K08269; EC 2.7.11.1]
  Atg2a (329015): autophagy-related protein 2 homolog A isoform 2 [K17906]
  Atg13 (51897): autophagy-related protein 13 isoform 4 [K08331]
  Atxn1l (52335): ataxin-1-like [K23616]
  Wipi1 (52639): WD repeat domain phosphoinositide-interacting protein 1 [K17908]
  Atp2a3 (53313): sarcoplasmic/endoplasmic reticulum calcium ATPase 3 isoform a [K05853; EC 7.2.2.10]
  Gria3 (53623): glutamate receptor 3 isoform a precursor [K05199]
  Atxn10 (54138): ataxin-10 [K19323]
  Becn1 (56208): beclin-1 isoform 1 [K08334]
  Adrm1 (56436): proteasomal ubiquitin receptor ADRM1 [K06691]
  Kcnd3 (56543): potassium voltage-gated channel subfamily D member 3 isoform 2 precursor [K04893]
  Mtor (56717): serine/threonine-protein kinase mTOR [K07203; EC 2.7.11.1]
  Psmd8 (57296): 26S proteasome non-ATPase regulatory subunit 8 [K03031]
  Psmd14 (59029): 26S proteasome non-ATPase regulatory subunit 14 [K03030]
  Nrbf2 (641340): nuclear receptor-binding factor 2 isoform 1 [K21246]
  Bean1 (65115): protein BEAN1 isoform b [K19324]
  Psmd6 (66413): 26S proteasome non-ATPase regulatory subunit 6 [K03037]
  Psmd12 (66997): 26S proteasome non-ATPase regulatory subunit 12 [K03035]
  Oma1 (67013): metalloendopeptidase OMA1, mitochondrial isoform a precursor [K23010; EC 3.4.24.-]
  Psmc6 (67089): 26S proteasome regulatory subunit 10B isoform 1 [K03064]
  Nop56 (67134): nucleolar protein 56 [K14564]
  Psmd9 (67151): 26S proteasome non-ATPase regulatory subunit 9 [K06693]
  Atg101 (68118): autophagy-related protein 101 [K19730]
  Psmd11 (69077): 26S proteasome non-ATPase regulatory subunit 11 [K03036]
  Afg3l2 (69597): AFG3-like protein 2 [K08956; EC 3.4.24.-]
  Psmd1 (70247): 26S proteasome non-ATPase regulatory subunit 1 [K03032]
  Cic (71722): protein capicua homolog isoform CIC-L [K20225]
  Slc25a31 (73333): ADP/ATP translocase 4 [K05863]
  Psma8 (73677): proteasome subunit alpha type-8 isoform 1 [K02731; EC 3.4.25.1]
  Opa1 (74143): dynamin-like 120 kDa protein, mitochondrial isoform 2 [K17079; EC 3.6.5.5]
  Pik3cb (74769): phosphatidylinositol 4,5-bisphosphate 3-kinase catalytic subunit beta isoform [K00922; EC 2.7.1.153]
  Wipi2 (74781): WD repeat domain phosphoinositide-interacting protein 2 isoform 1 [K17908]
  Pik3r4 (75669): phosphoinositide 3-kinase regulatory subunit 4 [K08333; EC 2.7.11.1]
  Atg2b (76559): autophagy-related protein 2 homolog B isoform 1 [K17906]
  Ern1 (78943): serine/threonine-protein kinase/endoribonuclease IRE1 precursor [K08852; EC 2.7.11.1, 3.1.26.-]
  Pum1 (80912): pumilio homolog 1 isoform 1 [K17943]
  Pum2 (80913): pumilio homolog 2 isoform 1 [K17943]
  Kat5 (81601): histone acetyltransferase KAT5 isoform 1 [K11304; EC 2.3.1.48]

[Compounds on the reference map, across all species]
L-Glutamate; Calcium cation; Diacylglycerol; Potassium cation; D-myo-Inositol 1,4,5-trisphosphate; Sodium cation; 1-Phosphatidyl-1D-myo-inositol 3-phosphate

[Related pathways]
  Proteasome; Calcium signaling pathway; Autophagy - animal; Protein processing in endoplasmic reticulum; Apoptosis; Glutamatergic synapse; Long-term depression

[References]
  Matilla-Duenas A et al. Cellular and molecular pathways triggering neurodegeneration in the spinocerebellar ataxias. Cerebellum 9:148-66 (2010) doi:10.1007/s12311-009-0144-2
  Duenas AM et al. Molecular pathogenesis of spinocerebellar ataxias. Brain 129:1357-70 (2006) doi:10.1093/brain/awl081
  Mark MD et al. Keeping Our Calcium in Balance to Maintain Our Balance. Biochem Biophys Res Commun 483:1040-1050 (2017) doi:10.1016/j.bbrc.2016.07.020
  Egorova PA and Bezprozvanny IB. Inositol 1,4,5-trisphosphate receptors and neurodegenerative disorders. FEBS J 285:3547-3565 (2018) doi:10.1111/febs.14366
  Shimobayashi E and Kapfhammer JP. Calcium Signaling, PKC Gamma, IP3R1 and CAR8 Link Spinocerebellar Ataxias and Purkinje Cell Dendritic Development. Curr Neuropharmacol 16:151-159 (2018) doi:10.2174/1570159X15666170529104000
  Kasumu A and Bezprozvanny I. Deranged calcium signaling in Purkinje cells and pathogenesis in spinocerebellar ataxia 2 (SCA2) and other ataxias. Cerebellum 11:630-9 (2012) doi:10.1007/s12311-010-0182-9
  Egorova P et al. Disturbed calcium signaling in spinocerebellar ataxias and Alzheimer's disease. Semin Cell Dev Biol 40:127-33 (2015) doi:10.1016/j.semcdb.2015.03.010
  Hisatsune C et al. Ca(2+) signaling and spinocerebellar ataxia. Biochim Biophys Acta Mol Cell Res 1865:1733-1744 (2018) doi:10.1016/j.bbamcr.2018.05.009
  Takada SH et al. Determining the Roles of Inositol Trisphosphate Receptors in Neurodegeneration: Interdisciplinary Perspectives on a Complex Topic. Mol Neurobiol 54:6870-6884 (2017) doi:10.1007/s12035-016-0205-8
  Brown SA and Loew LM. Integration of modeling with experimental and clinical findings synthesizes and refines the central role of inositol 1,4,5-trisphosphate receptor 1 in spinocerebellar ataxia. Front Neurosci 8:453 (2014) doi:10.3389/fnins.2014.00453
  Inoue T. Dynamics of calcium and its roles in the dendrite of the cerebellar Purkinje cell. Keio J Med 52:244-9 (2003) doi:10.2302/kjm.52.244
  Adachi N et al. Enzymological analysis of mutant protein kinase Cgamma causing spinocerebellar ataxia type 14 and dysfunction in Ca2+ homeostasis. J Biol Chem 283:19854-63 (2008) doi:10.1074/jbc.M801492200
  Smeets CJ et al. Elevated mutant dynorphin A causes Purkinje cell loss and motor dysfunction in spinocerebellar ataxia type 23. Brain 138:2537-52 (2015) doi:10.1093/brain/awv195
  Tulli S et al. Pathogenic variants in the AFG3L2 proteolytic domain cause SCA28 through haploinsufficiency and proteostatic stress-driven OMA1 activation. J Med Genet 56:499-511 (2019) doi:10.1136/jmedgenet-2018-105766
  Mancini C et al. Mice harbouring a SCA28 patient mutation in AFG3L2 develop late-onset ataxia associated with enhanced mitochondrial proteotoxicity. Neurobiol Dis 124:14-28 (2019) doi:10.1016/j.nbd.2018.10.018
  Becker EBE. From Mice to Men: TRPC3 in Cerebellar Ataxia. Cerebellum 16:877-879 (2017) doi:10.1007/s12311-015-0663-y
  Hoxha E et al. Modulation, Plasticity and Pathophysiology of the Parallel Fiber-Purkinje Cell Synapse. Front Synaptic Neurosci 8:35 (2016) doi:10.3389/fnsyn.2016.00035
  Yan H et al. FGF14 regulates presynaptic Ca2+ channels and synaptic transmission. Cell Rep 4:66-75 (2013) doi:10.1016/j.celrep.2013.06.012
  Tada M et al. Roles of inositol 1,4,5-trisphosphate receptors in spinocerebellar ataxias. Neurochem Int 94:1-8 (2016) doi:10.1016/j.neuint.2016.01.007
  Pietrobon D. CaV2.1 channelopathies. Pflugers Arch 460:375-93 (2010) doi:10.1007/s00424-010-0802-8
  Matsuyama Z et al. Polyglutamine repeats of spinocerebellar ataxia 6 impair the cell-death-preventing effect of CaV2.1 Ca2+ channel--loss-of-function cellular model of SCA6. Neurobiol Dis 17:198-204 (2004) doi:10.1016/j.nbd.2004.07.013
  Nishitoh H et al. ASK1 is essential for endoplasmic reticulum stress-induced neuronal cell death triggered by expanded polyglutamine repeats. Genes Dev 16:1345-55 (2002) doi:10.1101/gad.992302
  Evers MM et al. Ataxin-3 protein and RNA toxicity in spinocerebellar ataxia type 3: current insights and emerging therapeutic strategies. Mol Neurobiol 49:1513-31 (2014) doi:10.1007/s12035-013-8596-2
  Ashkenazi A et al. Polyglutamine tracts regulate autophagy. Autophagy 13:1613-1614 (2017) doi:10.1080/15548627.2017.1336278
  Chen RH et al. Ubiquitin-mediated regulation of autophagy. J Biomed Sci 26:80 (2019) doi:10.1186/s12929-019-0569-y
  Serra HG et al. RORalpha-mediated Purkinje cell development determines disease severity in adult SCA1 mice. Cell 127:697-708 (2006) doi:10.1016/j.cell.2006.09.036
  Rousseaux MWC et al. ATXN1-CIC Complex Is the Primary Driver of Cerebellar Pathology in Spinocerebellar Ataxia Type 1 through a Gain-of-Function Mechanism. Neuron 97:1235-1243.e5 (2018) doi:10.1016/j.neuron.2018.02.013
  Jimenez G et al. The Capicua repressor--a general sensor of RTK signaling in development and disease. J Cell Sci 125:1383-91 (2012) doi:10.1242/jcs.092965
  Gennarino VA et al. A Mild PUM1 Mutation Is Associated with Adult-Onset Ataxia, whereas Haploinsufficiency Causes Developmental Delay and Seizures. Cell 172:924-936.e11 (2018) doi:10.1016/j.cell.2018.02.006
  Irie T et al. Kv3.3 channels harbouring a mutation of spinocerebellar ataxia type 13 alter excitability and induce cell death in cultured cerebellar Purkinje cells. J Physiol 592:229-47 (2014) doi:10.1113/jphysiol.2013.264309
  Bushart DD et al. Precision medicine in spinocerebellar ataxias: treatment based on common mechanisms of disease. Ann Transl Med 4:25 (2016) doi:10.3978/j.issn.2305-5839.2016.01.06
  Hsiao CT et al. Novel SCA19/22-associated KCND3 mutations disrupt human KV 4.3 protein biosynthesis and channel gating. Hum Mutat 40:2088-2107 (2019) doi:10.1002/humu.23865
  Duarri A et al. Spinocerebellar ataxia type 19/22 mutations alter heterocomplex Kv4.3 channel function and gating in a dominant manner. Cell Mol Life Sci 72:3387-99 (2015) doi:10.1007/s00018-015-1894-2
  Matilla-Duenas A and Volpini V. Spinocerebellar Ataxia Type 37 GeneReviews (1993)
  Corral-Juan M et al. Clinical, genetic and neuropathological characterization of spinocerebellar ataxia type 37. Brain 141:1981-1997 (2018) doi:10.1093/brain/awy137
  Swinnen B et al. RNA toxicity in non-coding repeat expansion disorders. EMBO J e101112 (2019) doi:10.15252/embj.2018101112
  Ishikawa K and Nagai Y. Molecular Mechanisms and Future Therapeutics for Spinocerebellar Ataxia Type 31 (SCA31). Neurotherapeutics 10.1007/s13311-019-00804-6 (2019) doi:10.1007/s13311-019-00804-6
  Niimi Y et al. Abnormal RNA structures (RNA foci) containing a penta-nucleotide repeat (UGGAA)n in the Purkinje cell nucleus is associated with spinocerebellar ataxia type 31 pathogenesis. Neuropathology 33:600-11 (2013) doi:10.1111/neup.12032
  Kobayashi H et al. Expansion of intronic GGCCTG hexanucleotide repeat in NOP56 causes SCA36, a type of spinocerebellar ataxia accompanied by motor neuron involvement. Am J Hum Genet 89:121-30 (2011) doi:10.1016/j.ajhg.2011.05.015
